MapMan bin: Clade-specific metabolism
Species: Utricularia gibba
Database: MapMan bin assignment (PLAZA 5.0)
Identifier: 30
Child terms with annotated genes: Clade-specific metabolism > Brassicaceae (9)

Clade-specific metabolism > Brassicaceae (9):
- unitig_0.g1471
- unitig_21.g20698
- unitig_37.g12752
- unitig_46.g18477
- unitig_62.g23356
- unitig_62.g23632
- unitig_736.g22485
- unitig_744.g24191
- unitig_899.g15440
